MapMan bin: RNA biosynthesis > RNA polymerase I-dependent transcription > TFIf basal transcription factor heterodimer > small subunit
Species: Arabidopsis thaliana
Database: MapMan bin assignment (PLAZA 5.0)
Identifier: 15.2.5.1
Parent bin: RNA biosynthesis > RNA polymerase I-dependent transcription > TFIf basal transcription factor heterodimer

Genes assigned to this bin (1):
- AT5G64680 (mediator-associated protein)
